One subsystem of EMBL GEMs Gordonia kroppenstedtii DSM 45133 NP8 5, a genome-scale metabolic model of Gordonia kroppenstedtii DSM 45133 NP8 5: 10 reactions and 2 genes.
The model file names no subsystems; reactions are grouped by the subsystem or pathway that their identifiers have in BiGG, VMH, KEGG or MetaCyc, so a group may be only a fragment of its pathway.

- 3 H+ + (S)-Methylmalonyl-CoA + 2 NADPH + Arachidic acid → CO2 + CoA + H2O + 2 NADP+ + Methyl behenic acid in the cytosol. FASm220, encoded by WP_018177488.1.
- 3 H+ + (S)-Methylmalonyl-CoA + 2 NADPH + Methyl behenic acid → CO2 + CoA + H2O + 2 NADP+ + Dimethyl lignoceric acid in the cytosol. FASm240, encoded by WP_018177488.1.
- 3 H+ + (S)-Methylmalonyl-CoA + 2 NADPH + Dimethyl lignoceric acid → CO2 + CoA + H2O + 2 NADP+ + Tri-methyl hexacosanoate in the cytosol. FASm260, encoded by WP_018177488.1.
- 3 H+ + (S)-Methylmalonyl-CoA + 2 NADPH + Tri-methyl hexacosanoate → CO2 + CoA + H2O + 2 NADP+ + Tetra-methyl octacosanoate in the cytosol. FASm280, encoded by WP_018177488.1.
- 2 H+ + 2 Tetra-methyl octacosanoate + Phthiocerol A → 2 H2O + Phthiocerol dimycocerosate A (Mtb) in the cytosol. PDIMAS, encoded by WP_018180248.1.
- Acyl carrier protein + Arachidyl coenzyme A ⇌ CoA + Eicosanoyl-ACP (n-C20:0) in the cytosol. ARACHTA, no gene assigned.
- 14 H+ + 2 Malonyl-CoA + 2 (S)-Methylmalonyl-CoA + 10 NADPH + Eicosanoyl-ACP (n-C20:0) → 2 CO2 + 4 CoA + 5 H2O + 10 NADP+ + Phthiocerol precursor bound ACP in the cytosol. PREPTHS, no gene assigned.
- H2O + Phthiocerol precursor bound ACP → Acyl carrier protein + H+ + Phthiocerol precursor in the cytosol. PREPHACPH, no gene assigned.
- H+ + Phthiocerol precursor → CO2 + Phthiodolone in the cytosol. PHTHDLS, no gene assigned.
- S-Adenosyl-L-methionine + NADPH + Phthiodolone → S-Adenosyl-L-homocysteine + NADP+ + Phthiocerol A in the cytosol. PHTHS, no gene assigned.

Genes: WP_018177488.1, WP_018180248.1

Subsystem: Membrane Metabolism